# Selenocompound metabolism - Ricinus communis (castor bean)
KEGG pathway rcu00450
Organism: Ricinus communis (castor bean) (Eukaryotes > Plants > Eudicots > Spurge family)
Projected from a reference pathway through KEGG orthologs, so not all of it need apply to this organism.
Class: Metabolism > Metabolism of other amino acids

## Reactions
L-Selenocysteine => L-Alanine + Hydrogen selenide. L-Selenocysteine + Reduced acceptor <=> Hydrogen selenide + L-Alanine + Acceptor (R03599, EC 4.4.1.16). Catalysed by cysteine desulfurase / selenocysteine lyase: 8268788.
Selenate => Adenylyl selenate. ATP + Selenate <=> Diphosphate + Adenylyl selenate (R04929, EC 2.7.7.4). Catalysed by 3'-phosphoadenosine 5'-phosphosulfate synthase: 8280214, 8274640.
L-Selenocysteine => L-Selenocystathionine. O-Phosphorylhomoserine + L-Selenocysteine <=> L-Selenocystathionine + Orthophosphate (R04944, EC 2.5.1.48). Catalysed by cystathionine gamma-synthase: 8283445.
L-Selenocystathionine => Selenohomocysteine. L-Selenocystathionine + H2O <=> Selenohomocysteine + Ammonia + Pyruvate (R04941, EC 4.4.1.13). Catalysed by cysteine-S-conjugate beta-lyase: 8273083.
Selenohomocysteine => L-Selenomethionine. Selenohomocysteine + 5-Methyltetrahydropteroyltri-L-glutamate <=> L-Selenomethionine + Tetrahydropteroyltri-L-glutamate (R09365, EC 2.1.1.14). Catalysed by 5-methyltetrahydropteroyltriglutamate--homocysteine methyltransferase: 8282375, 8286584.
L-Selenomethionine => Methaneselenol. L-Selenomethionine + H2O <=> Methaneselenol + Ammonia + 2-Oxobutanoate (R04770, EC 4.4.1.11). Catalysed by methionine-gamma-lyase: 8288843.
L-Selenomethionine <=> Se-Methylselenomethionine. S-Adenosyl-L-methionine + L-Selenomethionine <=> S-Adenosyl-L-homocysteine + Se-Methylselenomethionine (R04772, EC 2.1.1.12). Catalysed by methionine S-methyltransferase: 8276899.
L-Selenomethionine => Selenomethionyl-tRNA(Met). ATP + L-Selenomethionine + tRNA(Met) <=> AMP + Diphosphate + Selenomethionyl-tRNA(Met) (R04773, EC 6.1.1.10). Catalysed by methionyl-tRNA synthetase: 8265961, 8264929, 8280624.
L-Selenocysteine => L-Selenocystathionine. O-Succinyl-L-homoserine + L-Selenocysteine <=> L-Selenocystathionine + Succinate (R04946, EC 2.5.1.48). Catalysed by cystathionine gamma-synthase: 8283445.
Selenite => Hydrogen selenide. Hydrogen selenide + 3 NADP+ + 3 H2O <=> Selenite + 3 NADPH + 5 H+ (R03596, EC 1.8.1.9). Catalysed by thioredoxin reductase (NADPH): 8258748, 8287673.
Methylselenic acid => Methaneselenol. 2 NADPH + 2 H+ + Methylselenic acid <=> 2 NADP+ + 2 H2O + Methaneselenol (R09372, EC 1.8.1.9). Catalysed by thioredoxin reductase (NADPH): 8258748, 8287673.

## Compounds on the reference map, across all species
Protein; L-Alanine; Hydrogen selenide; Dimethyl selenide; Selenophosphoric acid; L-Selenomethionine; Selenomethionyl-tRNA(Met); Selenite; Adenylyl selenate; L-Selenocysteine; Se-Methyl-L-selenocysteine; Se-Methylselenomethionine; gamma-Glutamyl-Se-methylselenocysteine; Selenate; Selenohomocysteine; L-Selenocystathionine; Methaneselenol; L-Seryl-tRNA(Sec); L-Selenocysteinyl-tRNA(Sec); O-Phosphoseryl-tRNA(Sec); Selenodiglutathione; Glutathioselenol; Trimethylselenonium; 1-Methylseleno-N-acetyl-D-galactosamine; Methylselenic acid; Methylselenopyruvate; Methylselenocysteine Se-oxide
